MapMan bin: RNA biosynthesis > RNA polymerase II-dependent transcription > RNA polymerase-II phosphorylation/dephosphorylation > group-III phosphatase
Species: Durio zibethinus
Database: MapMan bin assignment (PLAZA 5.0)
Identifier: 15.3.2.4
Parent bin: RNA biosynthesis > RNA polymerase II-dependent transcription > RNA polymerase-II phosphorylation/dephosphorylation

Genes assigned to this bin (5):
Duzib160G0372 Duzib192G0797 Duzib235G1510 Duzib251G0943 Duzib268G1627
